Organism: Pseudalgibacter alginicilyticus. Proteins placed by automatic annotation (unreviewed entries).

Other members. Genes: APS56_05510 (A0A0P0CP34)

Pathway: dimethylallyl diphosphate biosynthesis (isoprenoid biosynthesis) in Pseudalgibacter alginicilyticus.
